Organism: Denitrovibrio acetiphilus DSM 12809. Proteins placed by automatic annotation (unreviewed entries).

Sub-pathway: (S)-dihydroorotate from bicarbonate
Step 1 of 3: carbamoyl-phosphate synthase (glutamine-hydrolyzing) (EC 6.3.5.5); glutaminase (EC 3.5.1.2). Genes: carA (Dacet_1564, D4H8I4)
  hydrogencarbonate + L-glutamine + 2 ATP + H2O = carbamoyl phosphate + L-glutamate + 2 ADP + phosphate + 2 H(+) [RHEA:18633]
  L-glutamine + H2O = L-glutamate + NH4(+) [RHEA:15889]
Step 1 of 3: carbamoyl-phosphate synthase (glutamine-hydrolyzing) (EC 6.3.5.5); carbamoyl-phosphate synthase (ammonia) (EC 6.3.4.16). Genes: carB (Dacet_1423, D4H844)
  hydrogencarbonate + L-glutamine + 2 ATP + H2O = carbamoyl phosphate + L-glutamate + 2 ADP + phosphate + 2 H(+) [RHEA:18633]
  hydrogencarbonate + NH4(+) + 2 ATP = carbamoyl phosphate + 2 ADP + phosphate + 2 H(+) [RHEA:18029]
Step 2 of 3: aspartate carbamoyltransferase (EC 2.1.3.2). Genes: pyrB (Dacet_1412, D4H833)
  carbamoyl phosphate + L-aspartate = N-carbamoyl-L-aspartate + phosphate + H(+) [RHEA:20013]
Step 3 of 3: dihydroorotase (EC 3.5.2.3). Genes: pyrC (Dacet_1413, D4H834)
  (S)-dihydroorotate + H2O = N-carbamoyl-L-aspartate + H(+) [RHEA:24296]

Sub-pathway: UMP from orotate
Step 1 of 2: orotate phosphoribosyltransferase (EC 2.4.2.10). Genes: pyrE (Dacet_1907, D4H108)
  orotidine 5'-phosphate + diphosphate = orotate + 5-phospho-alpha-D-ribose 1-diphosphate [RHEA:10380]
Step 2 of 2: orotidine-5'-phosphate decarboxylase (EC 4.1.1.23). Genes: pyrF (Dacet_1908, D4H109)
  orotidine 5'-phosphate + H(+) = UMP + CO2 [RHEA:11596]

Not placed at a step:
Member. Genes: pyrD (Dacet_1421, D4H842)
  (S)-dihydroorotate + A = orotate + AH2 [RHEA:18073]
Member: dihydrouracil dehydrogenase (NAD(+)) (EC 1.3.1.1). Genes: Dacet_2754 (D4H5R7), Dacet_2941 (D4H6L7)
  5,6-dihydrothymine + NAD(+) = thymine + NADH + H(+) [RHEA:28791]
  5,6-dihydrouracil + NAD(+) = uracil + NADH + H(+) [RHEA:20189]

Pathway: UMP biosynthesis via de novo pathway (pyrimidine metabolism) in Denitrovibrio acetiphilus DSM 12809.
